A KEGG organism pathway
Organism: Oryza glaberrima (African rice) (Eukaryotes > Plants > Monocots > Grass family)
The steps and any description are KEGG's general ones. This genome's genes are matched to them by orthology.

Reactions
- (Glc)3 (GlcNAc)2 (Man)9 (PP-Dol)1 + Protein asparagine => Dolichyl diphosphate + (Glc)3 (GlcNAc)2 (Man)9 (Asn)1. Protein asparagine + G00008 <=> Dolichyl diphosphate + G00009 (R05976, EC 2.4.99.18). Catalysed by dolichyl-diphosphooligosaccharide---protein glycosyltransferase: 127770469, 127775031; dolichyl-diphosphooligosaccharide---protein glycosyltransferase subunit 1 (ribophorin I): 127771748, 127772839; dolichyl-diphosphooligosaccharide---protein glycosyltransferase subunit 2 (ribophorin II): 127778894; dolichyl-diphosphooligosaccharide---protein glycosyltransferase subunit DAD1/OST2: 127772276; dolichyl-diphosphooligosaccharide---protein glycosyltransferase subunit DDOST/WBP1: 127778958; dolichyl-diphosphooligosaccharide---protein glycosyltransferase subunit MAGT1/TUSC3: 127766220; oligosaccharyltransferase complex subunit OSTC: 127761478; transmembrane protein 258: 127775530.
- (GlcNAc)2 (Man)9 (Asn)1 => (GlcNAc)2 (Man)8 (Asn)1. H2O + G00011 <=> D-Mannose + G10694 (R06722, EC 3.2.1.209). Catalysed by endoplasmic reticulum Man9GlcNAc2 1,2-alpha-mannosidase: 127773768.
- (GlcNAc)2 (Man)8 (Asn)1 => (GlcNAc)2 (Man)5 (Asn)1. G10694 + 3 H2O <=> G00012 + 3 D-Mannose (R12479, EC 3.2.1.113). Catalysed by mannosyl-oligosaccharide alpha-1,2-mannosidase: 127771020.
- (GlcNAc)2 (Man)5 (Asn)1 => (GlcNAc)3 (Man)5 (Asn)1. UDP-N-acetyl-D-glucosamine + G00012 <=> UDP + G00013 (R05983, EC 2.4.1.101). Catalysed by alpha-1,3-mannosyl-glycoprotein beta-1,2-N-acetylglucosaminyltransferase: 127763147.
- (GlcNAc)3 (Man)5 (Asn)1 => (GlcNAc)3 (Man)3 (Asn)1. G00013 + 2 H2O <=> G00014 + 2 alpha-D-Mannose (R05984, EC 3.2.1.114). Catalysed by alpha-mannosidase II: 127776136.
- (GlcNAc)3 (Man)3 (Asn)1 => (GlcNAc)4 (Man)3 (Asn)1. UDP-N-acetyl-D-glucosamine + G00014 <=> UDP + G00015 (R05985, EC 2.4.1.143). Catalysed by alpha-1,6-mannosyl-glycoprotein beta-1,2-N-acetylglucosaminyltransferase: 127763285.
- (GlcNAc)4 (Man)3 (Asn)1 => (GlcNAc)4 (Man)3 (Xyl)1 (Asn)1. UDP-D-xylose + G00015 <=> UDP + G00179 (R06016, EC 2.4.2.38). Catalysed by glycoprotein 2-beta-D-xylosyltransferase: 127781753.
- (GlcNAc)4 (Man)3 (Xyl)1 (Asn)1 => (GlcNAc)4 (LFuc)1 (Man)3 (Xyl)1 (Asn)1. GDP-L-fucose + G00179 <=> GDP + G13056 (R09318, EC 2.4.1.214). Catalysed by glycoprotein 3-alpha-L-fucosyltransferase: 127782192.
- (GlcNAc)3 (LFuc)1 (Man)3 (Asn)1 => (GlcNAc)3 (LFuc)2 (Man)3. GDP-L-fucose + G10770 <=> GDP + G05477 (R11318, EC 2.4.1.214). Catalysed by glycoprotein 3-alpha-L-fucosyltransferase: 127782192.
- UDP-N-acetyl-D-glucosamine + N-Acetyl-D-glucosaminyldiphosphodolichol <=> UDP + N,N'-Chitobiosyldiphosphodolichol (R05970, EC 2.4.1.141). Catalysed by beta-1,4-N-acetylglucosaminyltransferase: 127763585; beta-1,4-N-acetylglucosaminyltransferase: 127765343, 127777696.
- GDP-D-mannose + N,N'-Chitobiosyldiphosphodolichol <=> GDP + G00003 (R05972, EC 2.4.1.142). Catalysed by beta-1,4-mannosyltransferase: 127765054, 127777940.
- GDP-D-mannose + G00003 <=> GDP + G00004 (R05973, EC 2.4.1.132). Catalysed by alpha-1,3/alpha-1,6-mannosyltransferase: 127769570.
- G00005 + GDP-D-mannose <=> G10526 + GDP (R06127, EC 2.4.1.131). Catalysed by alpha-1,2-mannosyltransferase: 127756628.
- G10526 + GDP-D-mannose <=> G00006 + GDP (R06128, EC 2.4.1.131). Catalysed by alpha-1,2-mannosyltransferase: 127756628.
- GDP-D-mannose + G00004 <=> GDP + G00005 (R06238, EC 2.4.1.257). Catalysed by alpha-1,3/alpha-1,6-mannosyltransferase: 127769570.
- Dolichyl phosphate D-mannose + G00006 <=> Dolichyl phosphate + G10595 (R06258, EC 2.4.1.258). Catalysed by alpha-1,3-mannosyltransferase: 127760816.
- Dolichyl phosphate D-mannose + G10596 <=> Dolichyl phosphate + G10597 (R06260, EC 2.4.1.260). Catalysed by alpha-1,6-mannosyltransferase: 127771267.
- Dolichyl phosphate D-mannose + G10597 <=> Dolichyl phosphate + G00007 (R06261, EC 2.4.1.261). Catalysed by alpha-1,2-mannosyltransferase: 127759399.

Interactions and regulation (reference wiring, genes placed by orthology)
- Key: -> activation, -| inhibition, => induced expression, =| repressed expression, --- binding, -+- dissociation, ..> indirect effect, -/- lost interaction, ... state change.
- 127773768 [MAN1B] is linked to 127771020 [MAN1A_C] (relation type not given)
- 127771020 [MAN1A_C] is linked to 127763147 [MGAT1] (relation type not given)
- 127763147 [MGAT1] is linked to 127776136 [MAN2] (relation type not given)
- 127776136 [MAN2] is linked to 127763285 [MGAT2] (relation type not given)
- 127763285 [MGAT2] is linked to 127781753 [XYLT] (relation type not given)
- 127781753 [XYLT] is linked to 127782192 [glycoprotein 3-alpha-L-fucosyltransferase] (relation type not given)
- 127782192 [glycoprotein 3-alpha-L-fucosyltransferase] is linked to 127763000 [GALT1]/127776723 [GALT1] and 127755926 [HEXA_B] group (127755926 [HEXA_B], 127768796 [HEXA_B], 127773119 [HEXA_B], 127774004 [HEXA_B], 127778548 [HEXA_B]) (relation type not given)
- 127763000 [GALT1]/127776723 [GALT1] is linked to 127756925 [FUT13]/127771416 [FUT13] (relation type not given)
- 127756925 [FUT13]/127771416 [FUT13] is linked to 127755926 [HEXA_B] group (relation type not given)

Other genes on the map
- 127763000: beta-1,3-galactosyltransferase GALT1-like isoform X1 [K14413; EC 2.4.1.-]
- 127776723: beta-1,3-galactosyltransferase GALT1 isoform X1 [K14413; EC 2.4.1.-]
- 127756925: alpha-(1,4)-fucosyltransferase-like [K14412; EC 2.4.1.65]
- 127771416: alpha-(1,4)-fucosyltransferase-like [K14412; EC 2.4.1.65]
- 127755926: beta-hexosaminidase 3-like [K12373; EC 3.2.1.52]
- 127768796: beta-hexosaminidase 2-like [K12373; EC 3.2.1.52]
- 127773119: beta-hexosaminidase 3-like isoform X1 [K12373; EC 3.2.1.52]
- 127774004: beta-hexosaminidase 1 [K12373; EC 3.2.1.52]
- 127778548: beta-hexosaminidase 2 [K12373; EC 3.2.1.52]

The pathway described above: Various types of N-glycan biosynthesis - Oryza glaberrima (African rice)
KEGG pathway ogl00513
Class: Metabolism > Glycan biosynthesis and metabolism

Modules complete in this genome
- N-glycosylation by oligosaccharyltransferase (M00072)
